Organism: Saccharum spontaneum
Source: MapMan bin assignment (PLAZA 5.0)

Genes assigned to this bin (4):
Sspon.08G0015580-1A Sspon.08G0015580-1P Sspon.08G0015580-1T Sspon.08G0015580-2D

MapMan bin: Protein modification > methylation > type-I arginine N-methyltransferase (PRMT10)
Identifier: 18.10.2
Parent bin: Protein modification > methylation
